Glycine, serine and threonine metabolism - 'Nostoc azollae' 0708
KEGG pathway naz00260
Organism: 'Nostoc azollae' 0708 (Prokaryotes > Bacteria > Cyanobacteriota > Trichormus)
Genes are placed on KEGG's reference pathway by orthology. The organism may not use every step.
Only part of this genome's gene assignments is listed here.
Class: Metabolism > Amino acid metabolism

[Threonine biosynthesis, aspartate => homoserine => threonine (module M00018, complete in this genome)]
1) L-Aspartate => 4-Phospho-L-aspartate. ATP + L-Aspartate <=> ADP + 4-Phospho-L-aspartate (R00480, EC 2.7.2.4). Catalysed by aspartate kinase: Aazo_2221.
2) 4-Phospho-L-aspartate => L-Aspartate 4-semialdehyde. L-Aspartate 4-semialdehyde + Orthophosphate + NADP+ <=> 4-Phospho-L-aspartate + NADPH + H+ (R02291, EC 1.2.1.11). Catalysed by aspartate-semialdehyde dehydrogenase: Aazo_2919.
3) L-Aspartate 4-semialdehyde <=> L-Homoserine. L-Homoserine + NAD+ <=> L-Aspartate 4-semialdehyde + NADH + H+ (R01773, EC 1.1.1.3). Catalysed by homoserine dehydrogenase: Aazo_4841. Alternatively: L-Homoserine + NADP+ <=> L-Aspartate 4-semialdehyde + NADPH + H+ (R01775, EC 1.1.1.3). Catalysed by homoserine dehydrogenase: Aazo_4841.
4) L-Homoserine => O-Phospho-L-homoserine. ATP + L-Homoserine <=> ADP + O-Phospho-L-homoserine (R01771, EC 2.7.1.39). Catalysed by homoserine kinase: Aazo_2880.
5) O-Phospho-L-homoserine => L-Threonine. O-Phospho-L-homoserine + H2O <=> L-Threonine + Orthophosphate (R01466, EC 4.2.3.1). Catalysed by threonine synthase: Aazo_1254.

[Glycine cleavage system (module M00621, complete in this genome)]
1) Glycine + Lipoylprotein <=> [Protein]-S8-aminomethyldihydrolipoyllysine + CO2 (R03425, EC 1.4.4.2). Catalysed by glycine cleavage system P protein (glycine dehydrogenase): Aazo_4865.
2) [Protein]-S8-aminomethyldihydrolipoyllysine + Tetrahydrofolate <=> Dihydrolipoylprotein + 5,10-Methylenetetrahydrofolate + Ammonia (R04125, EC 2.1.2.10). Catalysed by glycine cleavage system T protein (aminomethyltransferase): Aazo_4863.
3) Dihydrolipoylprotein => Lipoylprotein. Dihydrolipoylprotein + NAD+ <=> Lipoylprotein + NADH + H+ (R03815, EC 1.8.1.4). Catalysed by dihydrolipoyl dehydrogenase: Aazo_0099.
4) From the substrate of step 2: Glycine + Tetrahydrofolate => Ammonia + 5,10-Methylenetetrahydrofolate. Glycine + Tetrahydrofolate + NAD+ <=> 5,10-Methylenetetrahydrofolate + Ammonia + CO2 + NADH + H+ (R01221, EC 1.4.1.27). Catalysed by glycine cleavage system P protein (glycine dehydrogenase): Aazo_4865; dihydrolipoyl dehydrogenase: Aazo_0099; glycine cleavage system T protein (aminomethyltransferase): Aazo_4863; glycine cleavage system H protein: Aazo_4864.

[Further reactions]
* Glycine <=> L-Serine. 5,10-Methylenetetrahydrofolate + Glycine + H2O <=> Tetrahydrofolate + L-Serine (R00945, EC 2.1.2.1). Catalysed by glycine hydroxymethyltransferase: Aazo_4898.
* L-Serine => Pyruvate. L-Serine <=> Pyruvate + Ammonia (R00220, EC 4.3.1.19). Catalysed by threonine dehydratase: Aazo_1311.
* 3-Phospho-D-glycerate <=> 3-Phosphonooxypyruvate. 3-Phospho-D-glycerate + NAD+ <=> 3-Phosphonooxypyruvate + NADH + H+ (R01513, EC 1.1.1.95). Catalysed by D-3-phosphoglycerate dehydrogenase / 2-oxoglutarate reductase: Aazo_2156.
* L-Allothreonine => L-2-Amino-3-oxobutanoic acid. L-Allothreonine + NADP+ <=> L-2-Amino-3-oxobutanoic acid + NADPH + H+ (R10851, EC 1.1.1.381). Catalysed by 3-hydroxy acid dehydrogenase / malonic semialdehyde reductase: Aazo_3599.
* L-Threonine => 2-Oxobutanoate. L-Threonine <=> 2-Oxobutanoate + Ammonia (R00996, EC 4.3.1.19). Catalysed by threonine dehydratase: Aazo_1311.
* L-Serine => L-Tryptophan. L-Serine + Indoleglycerol phosphate <=> L-Tryptophan + D-Glyceraldehyde 3-phosphate + H2O (R02722, EC 4.2.1.20). Catalysed by tryptophan synthase alpha chain: Aazo_4942; tryptophan synthase beta chain: Aazo_2511.
* D-Glycerate => 3-Phospho-D-glycerate. ATP + D-Glycerate <=> ADP + 3-Phospho-D-glycerate (R01514, EC 2.7.1.31). Catalysed by D-glycerate 3-kinase: Aazo_5068.
* 2-Phospho-D-glycerate <=> 3-Phospho-D-glycerate (R01518, EC 5.4.2.12). Catalysed by 2,3-bisphosphoglycerate-independent phosphoglycerate mutase: Aazo_2546.

[Modules complete in this genome]
* Threonine biosynthesis, aspartate => homoserine => threonine (M00018)
* Glycine cleavage system (M00621)
